Organism: Saccharomyces cerevisiae S288C
Source: YeastCyc 27.5
This pathway was predicted computationally in this organism.

Steps:
1. isopentenyl diphosphate <=> dimethylallyl diphosphate (EC 5.3.3.2)
   enzyme: IPP isomerase, encoded by IDI1 (YPL117C); evidence: experimental, PMID 2681212. Note: IPP isomerase catalyzes the seventh reaction in the mevalonate pathway. The reaction is an interconversion of isopentenyl diphosphate (IPP) and dimethylallyl diphosphate (DMAPP) by a stereoselective antarafacial transposition of hydrogen. [PMID 1390779, 2681212, 9885152]
2. dimethylallyl diphosphate + isopentenyl diphosphate => diphosphate + geranyl diphosphate (EC 2.5.1.1)
   enzyme: dimethylallyltransferase, encoded by ERG20 (YJL167W); evidence: experimental, PMID 2681213
3. geranyl diphosphate + isopentenyl diphosphate => diphosphate + (2E,6E)-farnesyl diphosphate (EC 2.5.1.10)
   enzyme: ω,E,E-farnesyl diphosphate synthase, encoded by ERG20 (YJL167W); evidence: experimental, PMID 2681213

Genes (2): IDI1, ERG20

This is the pathway trans, trans-farnesyl diphosphate biosynthesis

Identifier: PWY-5123
Synonyms: FPP biosynthesis; trans, trans-farnesyl diphosphate biosynthesis
Pathway class: All-Trans-Farnesyl-PP-Biosynthesis
Part of: superpathway of ergosterol biosynthesis I; superpathway of geranylgeranyldiphosphate biosynthesis I (via mevalonate)
Linked pathways: (2E,6E)-farnesyl diphosphate -> epoxysqualene biosynthesis; isopentenyl diphosphate -> mevalonate pathway I (eukaryotes and bacteria)
Evidence: computational
